FoF1-type ATP synthase in Peptoniphilus harei NCTC13077

Genome GCF_900638565.1 (Tissierellia); 1 of 12 orthologous groups present.

- AtpE, FoF1-type ATP synthase, membrane subunit c/Archaeal/vacuolar-type H+-ATPase, subunit K (COG0636; EC 7.1.2.2): EL281_RS01715 (WP_005953789.1, 139 aa)
Not found in this genome: AtpA (COG0056), AtpD (COG0055), AtpG (COG0224), AtpH (COG0712), AtpC (COG0355), AtpB (COG0356), AtpF (COG0711), AtpI (COG3312), AtpZ (COG5336), Atp1 (COG5756), AtpR (COG5757)
